# Pyrimidine metabolism - Acetivibrio saccincola
KEGG pathway hsc00240
Organism: Acetivibrio saccincola (Prokaryotes > Bacteria > Clostridia > Acetivibrio)
Projected from a reference pathway through KEGG orthologs, so not all of it need apply to this organism.
Class: Metabolism > Nucleotide metabolism

[Pyrimidine ribonucleotide biosynthesis, UMP => UDP/UTP,CDP/CTP (module M00052, complete in this genome)]
1. UMP <=> UDP. ATP + UMP <=> ADP + UDP (R00158, EC 2.7.4.22). Catalysed by uridylate kinase: pyrH (HVS_06440).
2. UDP <=> UTP. ATP + UDP <=> ADP + UTP (R00156, EC 2.7.4.6). Catalysed by nucleoside-diphosphate kinase: ndk (HVS_08205).
3. UTP => CTP. ATP + UTP + Ammonia <=> ADP + Orthophosphate + CTP (R00571, EC 6.3.4.2). Catalysed by CTP synthase: pyrG (HVS_14445). Alternatively: ATP + UTP + L-Glutamine + H2O <=> ADP + Orthophosphate + CTP + L-Glutamate (R00573, EC 6.3.4.2). Catalysed by CTP synthase: pyrG.
4. CTP <=> CDP. ATP + CDP <=> ADP + CTP (R00570, EC 2.7.4.6). Catalysed by nucleoside-diphosphate kinase: ndk.

[Pyrimidine deoxyribonucleotide biosynthesis, UDP => dTTP (module M00938, partly present)]
1. UDP => dUDP. dUDP + Thioredoxin disulfide + H2O <=> Thioredoxin + UDP (R02018, EC 1.17.4.1). Catalysed by ribonucleoside-diphosphate reductase alpha chain: nrdZ (HVS_11970).
2. dUDP <=> dUTP. ATP + dUDP <=> ADP + dUTP (R02331, EC 2.7.4.6). Catalysed by nucleoside-diphosphate kinase: ndk.
3. dUTP => dUMP. dUTP + H2O <=> dUMP + Diphosphate (R02100, EC 3.6.1.23). Catalysed by dUTP diphosphatase: dut (HVS_14785).
4. dUMP => dTMP. dUMP + 5,10-Methylenetetrahydrofolate <=> Dihydrofolate + dTMP (R02101, EC 2.1.1.45). Catalysed by thymidylate synthase: thyA1 (HVS_10740).
5. dTMP => dTDP. ATP + dTMP <=> ADP + dTDP (R02094, EC 2.7.4.9). Catalysed by dTMP kinase: HVS_14885.
6. dTDP <=> dTTP. ATP + dTDP <=> ADP + dTTP (R02093, EC 2.7.4.6). Catalysed by nucleoside-diphosphate kinase: ndk.

[Deoxyribonucleotide biosynthesis, ADP/GDP/CDP/UDP => dATP/dGTP/dCTP/dUTP (module M00053, partly present)]
1. ADP => dADP. dADP + Thioredoxin disulfide + H2O <=> Thioredoxin + ADP (R02017, EC 1.17.4.1). Catalysed by ribonucleoside-diphosphate reductase alpha chain: nrdZ.
2. dADP => dATP. ATP + dADP <=> ADP + dATP (R01137, EC 2.7.4.6). Catalysed by nucleoside-diphosphate kinase: ndk.
3. New starting compound: GDP => dGDP. dGDP + Thioredoxin disulfide + H2O <=> GDP + Thioredoxin (R02019, EC 1.17.4.1). Catalysed by ribonucleoside-diphosphate reductase alpha chain: nrdZ.
4. dGDP => dGTP. ATP + dGDP <=> ADP + dGTP (R01857, EC 2.7.4.6). Catalysed by nucleoside-diphosphate kinase: ndk.
5. New starting compound: CDP => dCDP. dCDP + Thioredoxin disulfide + H2O <=> Thioredoxin + CDP (R02024, EC 1.17.4.1). Catalysed by ribonucleoside-diphosphate reductase alpha chain: nrdZ.
6. dCDP <=> dCTP. ATP + dCDP <=> ADP + dCTP (R02326, EC 2.7.4.6). Catalysed by nucleoside-diphosphate kinase: ndk.
7. New starting compound: UDP => dUDP. Reaction R02018 (nrdZ), as in step 1 of module M00938.
8. dUDP <=> dUTP. Reaction R02331 (ndk), as in step 2 of module M00938.

[Further reactions]
  L-Glutamine => Carbamoyl phosphate. 2 ATP + L-Glutamine + HCO3- + H2O <=> 2 ADP + Orthophosphate + L-Glutamate + Carbamoyl phosphate (R00575, EC 6.3.5.5). Catalysed by carbamoyl-phosphate synthase large subunit: carB (HVS_02545).
  Carbamoyl phosphate => N-Carbamoyl-L-aspartate. Carbamoyl phosphate + L-Aspartate <=> Orthophosphate + N-Carbamoyl-L-aspartate (R01397, EC 2.1.3.2). Catalysed by aspartate carbamoyltransferase catalytic subunit: pyrB (HVS_09065).
  N-Carbamoyl-L-aspartate <=> (S)-Dihydroorotate. (S)-Dihydroorotate + H2O <=> N-Carbamoyl-L-aspartate (R01993, EC 3.5.2.3). Catalysed by dihydroorotase: pyrC (HVS_09060).
  (S)-Dihydroorotate <=> Orotate. (S)-Dihydroorotate + NAD+ <=> Orotate + H+ + NADH (R01869, EC 1.3.1.14). Catalysed by dihydroorotate dehydrogenase electron transfer subunit: pyrK1 (HVS_09050); dihydroorotate dehydrogenase (NAD+) catalytic subunit: pyrD (HVS_09045).
  Orotidine 5'-phosphate => UMP. Orotidine 5'-phosphate <=> UMP + CO2 (R00965, EC 4.1.1.23). Catalysed by orotidine-5'-phosphate decarboxylase: HVS_09055.
  Uracil => UMP. UMP + Diphosphate <=> Uracil + 5-Phospho-alpha-D-ribose 1-diphosphate (R00966, EC 2.4.2.9). Catalysed by uracil phosphoribosyltransferase: upp (HVS_15805); pyrimidine operon attenuation protein / uracil phosphoribosyltransferase: pyrR (HVS_09075).
  Uridine => UMP. ATP + Uridine <=> ADP + UMP (R00964, EC 2.7.1.48). Catalysed by uridine kinase: thrS (HVS_02805).
  Uridine => UMP. UTP + Uridine <=> UDP + UMP (R00967). Catalysed by uridine kinase: thrS.
  Uridine => UMP. GTP + Uridine <=> GDP + UMP (R00968, EC 2.7.1.48). Catalysed by uridine kinase: thrS.
  Uridine => UMP. ITP + Uridine <=> IDP + UMP (R00970). Catalysed by uridine kinase: thrS.
  Uridine <=> Uracil. Uridine + Orthophosphate <=> Uracil + alpha-D-Ribose 1-phosphate (R01876, EC 2.4.2.2). Catalysed by pyrimidine-nucleoside phosphorylase: pdp (HVS_09665).
  Uridine => UMP. dGTP + Uridine <=> dGDP + UMP (R01880). Catalysed by uridine kinase: thrS.
  Uridine => UMP. dTTP + Uridine <=> dTDP + UMP (R02097). Catalysed by uridine kinase: thrS.
  Uridine => UMP. dCTP + Uridine <=> dCDP + UMP (R02327). Catalysed by uridine kinase: thrS.
  Uridine => UMP. dUTP + Uridine <=> dUDP + UMP (R02332). Catalysed by uridine kinase: thrS.
  dUMP => dUDP. ATP + dUMP <=> ADP + dUDP (R02098, EC 2.7.4.9). Catalysed by dTMP kinase: HVS_14885.
  dUMP => Deoxyuridine. dUMP + H2O <=> Deoxyuridine + Orthophosphate (R02102, EC 3.1.3.89). Catalysed by 5'-deoxynucleotidase: yfbR (HVS_02535).
  Deoxyuridine <=> Uracil. Deoxyuridine + Orthophosphate <=> Uracil + 2-Deoxy-D-ribose 1-phosphate (R02484, EC 2.4.2.2). Catalysed by pyrimidine-nucleoside phosphorylase: pdp.
  dTMP => Thymidine. dTMP + H2O <=> Thymidine + Orthophosphate (R01569, EC 3.1.3.89). Catalysed by 5'-deoxynucleotidase: yfbR.
  Thymidine <=> Thymine + 2-Deoxy-D-ribose 1-phosphate. Thymidine + Orthophosphate <=> Thymine + 2-Deoxy-D-ribose 1-phosphate (R01570, EC 2.4.2.2). Catalysed by pyrimidine-nucleoside phosphorylase: pdp.
  dTTP => dTMP. dTTP + H2O <=> dTMP + Diphosphate (R11323, EC 3.6.1.9, 3.6.1.-). Catalysed by nucleoside triphosphate diphosphatase: mazG (HVS_00565); nucleoside triphosphate pyrophosphatase: yhdE (HVS_05405).
  UTP => UMP. UTP + H2O <=> UMP + Diphosphate (R00662, EC 3.6.1.9, 3.6.1.-). Catalysed by nucleoside triphosphate diphosphatase: mazG; nucleoside triphosphate pyrophosphatase: yhdE.
  UTP => dUTP. UTP + Formate <=> dUTP + CO2 + H2O (R11635, EC 1.1.98.6). Catalysed by ribonucleoside-triphosphate reductase (formate): nrdD (HVS_09755).
  CTP => CMP. CTP + H2O <=> CMP + Diphosphate (R00515, EC 3.6.1.9, 3.6.1.-). Catalysed by nucleoside triphosphate diphosphatase: mazG; nucleoside triphosphate pyrophosphatase: yhdE.
  Cytosine <=> Cytidine. Cytidine + Orthophosphate <=> Cytosine + alpha-D-Ribose 1-phosphate (R02296, EC 2.4.2.2). Catalysed by pyrimidine-nucleoside phosphorylase: pdp.
  Cytidine => CMP. ATP + Cytidine <=> ADP + CMP (R00513, EC 2.7.1.48). Catalysed by uridine kinase: thrS.
  Cytidine => CMP. UTP + Cytidine <=> UDP + CMP (R00516). Catalysed by uridine kinase: thrS.
  CMP <=> CDP. ATP + CMP <=> ADP + CDP (R00512, EC 2.7.4.25). Catalysed by CMP/dCMP kinase: cmk (HVS_08225).
  dCMP => dUMP. dCMP + H2O <=> dUMP + Ammonia (R01663, EC 3.5.4.12). Catalysed by dCMP deaminase: tadA2 (HVS_15800).
  dCMP => Deoxycytidine. dCMP + H2O <=> Deoxycytidine + Orthophosphate (R01664, EC 3.1.3.89). Catalysed by 5'-deoxynucleotidase: yfbR.
  dCMP <=> dCDP. ATP + dCMP <=> ADP + dCDP (R01665, EC 2.7.4.25). Catalysed by CMP/dCMP kinase: cmk.
  2'-Deoxy-5-hydroxymethylcytidine-5'-diphosphate => 2'-Deoxy-5-hydroxymethylcytidine-5'-triphosphate. 2'-Deoxy-5-hydroxymethylcytidine-5'-diphosphate + ATP <=> 2'-Deoxy-5-hydroxymethylcytidine-5'-triphosphate + ADP (R00139, EC 2.7.4.6). Catalysed by nucleoside-diphosphate kinase: ndk.
  Deoxycytidine => Deoxyuridine. Deoxycytidine + H2O <=> Deoxyuridine + Ammonia (R02485, EC 3.5.4.5). Catalysed by cytidine deaminase: cdd (HVS_07550).
  Cytidine => CMP. GTP + Cytidine <=> GDP + CMP (R00517, EC 2.7.1.48). Catalysed by uridine kinase: thrS.
  Cytidine => CMP. dATP + Cytidine <=> dADP + CMP (R01548). Catalysed by uridine kinase: thrS.
  Cytidine => Uridine. Cytidine + H2O <=> Uridine + Ammonia (R01878, EC 3.5.4.5). Catalysed by cytidine deaminase: cdd.
  Cytidine => CMP. dGTP + Cytidine <=> dGDP + CMP (R02091). Catalysed by uridine kinase: thrS.
  Cytidine => CMP. dCTP + Cytidine <=> dCDP + CMP (R02371). Catalysed by uridine kinase: thrS.
  Cytidine => CMP. dUTP + Cytidine <=> dUDP + CMP (R02372). Catalysed by uridine kinase: thrS.
  CTP => dCTP. CTP + Formate <=> dCTP + CO2 + H2O (R11636, EC 1.1.98.6). Catalysed by ribonucleoside-triphosphate reductase (formate): nrdD.
  2',3'-Cyclic UMP => 3'-UMP. 2',3'-Cyclic UMP + H2O <=> 3'-UMP (R03538, EC 3.1.4.16). Catalysed by 2',3'-cyclic-nucleotide 2'-phosphodiesterase: HVS_07420.
  2',3'-Cyclic CMP => 3'-CMP. 2',3'-Cyclic CMP + H2O <=> 3'-CMP (R03929, EC 3.1.4.16). Catalysed by 2',3'-cyclic-nucleotide 2'-phosphodiesterase: HVS_07420.

[Modules complete in this genome]
  Pyrimidine ribonucleotide biosynthesis, UMP => UDP/UTP,CDP/CTP (M00052)
